Solute transport > carrier-mediated transport > CDF superfamily > CDF family > iron/zinc cation transporter (Fe/Zn-CDF)
Lotus japonicus, MapMan bin assignment (PLAZA 5.0)

Identifier: 24.2.9.2.1
Parent bin: Solute transport > carrier-mediated transport > CDF superfamily > CDF family

Genes assigned to this bin (1):
- Lj5g0023248
